MapMan bin: Protein modification > phosphorylation > TKL protein kinase superfamily > protein kinase (LRR-V)
Species: Erigeron canadensis
Database: MapMan bin assignment (PLAZA 5.0)
Identifier: 18.4.1.5
Parent bin: Protein modification > phosphorylation > TKL protein kinase superfamily

Genes assigned to this bin (6):
ECA232G1572, ECA233G4738, ECA236G0302, ECA236G2621, ECA247G0012, ECA248G3675
